Clusters of the STRING functional association network
Organism: Papaver somniferum

Mixed, incl. Protein kinase, C-terminal, and Glycoside hydrolase, family 5: C5167_039880, C5167_015055, C5167_032002, C5167_031897, C5167_047271
Mixed, incl. NAF/FISL domain, and Growth factor receptor cysteine-rich domain superfamily: C5167_036380, C5167_038615, C5167_038488, C5167_005878, C5167_005559, C5167_023277, C5167_024860, C5167_008823, C5167_011006, C5167_045658, C5167_047339
Mixed, incl. Growth factor receptor cysteine-rich domain superfamily, and Protein serine/threonine/tyrosine kinase activity: C5167_036380, C5167_038615, C5167_038488, C5167_005559, C5167_023277, C5167_011006
Mixed, incl. Calcium-dependent protein kinase activity, and Enzyme-linked receptor protein signaling pathway: C5167_022485, C5167_033986, C5167_032735, C5167_035261, C5167_049336, C5167_000080, C5167_000266, C5167_042226
Mixed, incl. Pattern recognition receptor signaling pathway, and Calcium-dependent protein kinase activity: C5167_012027, C5167_013021, C5167_005863, C5167_007965, C5167_008448, C5167_011122, C5167_035611, C5167_048997, C5167_000194, C5167_001565, C5167_001129
Mixed, incl. Pattern recognition receptor signaling pathway, and Calcium-dependent protein kinase activity: C5167_013021, C5167_008448, C5167_048997, C5167_000194, C5167_001565, C5167_001129
Mixed, incl. Leaf vascular tissue pattern formation, and Phosphorylation of RNA polymerase II C-terminal domain: C5167_012027, C5167_005863, C5167_007965, C5167_011122, C5167_035611
Mixed, incl. Fascin domain, and Receptor-like protein kinase ANXUR1-like: C5167_037297, C5167_018755, C5167_022303, C5167_008071, C5167_046463
Mixed, incl. Fascin domain, and Phosphorylation of RNA polymerase II C-terminal domain: C5167_008100, C5167_009059, C5167_048671, C5167_050942, C5167_043389, C5167_046175
STE20-related kinase adapter protein alpha/beta-like, and Phosphorylation of RNA polymerase II C-terminal domain: C5167_018921, C5167_012816, C5167_014386, C5167_006755, C5167_022733
Mixed, incl. Ran GTPase, and Phosphorylation of RNA polymerase II C-terminal domain: C5167_037340, C5167_021256, C5167_011375, C5167_034936, C5167_035669, C5167_048361
Mixed, incl. Ethylene-responsive protein kinase Le-CTR1, and Domain of unknown function (DUF3403): C5167_037353, C5167_022667, C5167_009582, C5167_031576, C5167_050610
Mixed, incl. STE20-related kinase adapter protein alpha/beta-like, and Rust resistance kinase Lr10: C5167_037770, C5167_037234, C5167_038682, C5167_015047, C5167_004955, C5167_004994, C5167_003116
Phosphorylation of RNA polymerase II C-terminal domain, and Transmembrane receptor protein tyrosine kinase activity: C5167_013409, C5167_012892, C5167_024399, C5167_032523, C5167_049395, C5167_049526
Mixed, incl. SPARK domain, and Cortical microtubule: C5167_016883, C5167_013646, C5167_024877, C5167_034980, C5167_002736, C5167_046939
Phosphorylation of RNA polymerase II C-terminal domain, and Protein kinase domain: C5167_019334, C5167_006411, C5167_024771, C5167_011719, C5167_045870
Mixed, incl. Serine/threonine-protein kinase BSK, and Extension to Ser/Thr-type protein kinases: C5167_018041, C5167_014553, C5167_025672, C5167_042293, C5167_044455
Mostly uncharacterized, incl. Tyrosine kinase, catalytic domain, and Rust resistance kinase Lr10: C5167_039753, C5167_018053, C5167_021287, C5167_024131, C5167_024637, C5167_007970, C5167_007985, C5167_008848, C5167_011230, C5167_033777, C5167_003290, C5167_043576, C5167_046234
Mixed, incl. Rust resistance kinase Lr10, and LEAF RUST 10 DISEASE-RESISTANCE LOCUS RECEPTOR-LIKE PROTEIN KINASE-like 1.1/1.2/1.3/1.4/1.5: C5167_007970, C5167_007985, C5167_033777, C5167_003290, C5167_043576, C5167_046234
Mixed, incl. Divergent subfamily of APPLE domains, and PB1 domain: C5167_038352, C5167_039336, C5167_041059, C5167_041087, C5167_014718, C5167_005457, C5167_005033, C5167_025673, C5167_008751, C5167_010670, C5167_009990, C5167_032230, C5167_032780, C5167_035419, C5167_000689, C5167_000409, C5167_003360, C5167_045041, C5167_046804
Mixed, incl. PB1 domain, and Growth factor receptor cysteine-rich domain superfamily: C5167_038352, C5167_005033, C5167_032780, C5167_000689, C5167_000409, C5167_003360, C5167_045041
cysteinyl-tRNA aminoacylation, and Ribonuclease III activity: C5167_017009, C5167_017913, C5167_017465, C5167_018241, C5167_020202, C5167_023951, C5167_031913, C5167_031885, C5167_003042, C5167_046344, C5167_046310
Mixed, incl. Divergent subfamily of APPLE domains, and Gnk2-homologous domain: C5167_039336, C5167_041059, C5167_014718, C5167_025673, C5167_010670, C5167_009990, C5167_035419
cysteinyl-tRNA aminoacylation, and Ribonuclease III activity: C5167_017913, C5167_017465, C5167_018241, C5167_020202, C5167_031913
Mixed, incl. Phosphorylation of RNA polymerase II C-terminal domain, and Protein kinase domain: C5167_038538, C5167_038622, C5167_040369, C5167_039324, C5167_039775, C5167_040463, C5167_018864, C5167_019713, C5167_019140, C5167_020338, C5167_012700, C5167_015010, C5167_013955, C5167_023804, C5167_023567, C5167_025721, C5167_008813, C5167_009625, C5167_011090, C5167_011302, C5167_031304, C5167_032512, C5167_035570, C5167_000553, C5167_001614, C5167_001633, C5167_003189, C5167_043014, C5167_045132, C5167_045895
Mostly uncharacterized, incl. Phosphorylation of RNA polymerase II C-terminal domain, and Chitin binding domain: C5167_038538, C5167_038622, C5167_039775, C5167_019140, C5167_012700, C5167_015010, C5167_023804, C5167_023567, C5167_008813, C5167_011090, C5167_011302, C5167_031304, C5167_032512, C5167_035570, C5167_000553, C5167_001614, C5167_001633, C5167_003189, C5167_043014, C5167_045132, C5167_045895
Mixed, incl. Chitin binding domain, and Phosphorylation of RNA polymerase II C-terminal domain: C5167_038538, C5167_038622, C5167_019140, C5167_023804, C5167_023567, C5167_011090, C5167_031304, C5167_035570, C5167_001633, C5167_043014, C5167_045132, C5167_045895
Mixed, incl. Chitin binding domain, and Transmembrane receptor protein tyrosine kinase activity: C5167_038538, C5167_038622, C5167_019140, C5167_023804, C5167_001633, C5167_045895
Mixed, incl. Domain of unknown function DUF4283, and Phosphorylation of RNA polymerase II C-terminal domain: C5167_012700, C5167_015010, C5167_032512, C5167_000553, C5167_001614
Mixed, incl. Receptor-like protein kinase FERONIA-like, and S-locus receptor kinase, C-terminal: C5167_040369, C5167_039324, C5167_040463, C5167_018864, C5167_013955
Mixed, incl. Calcium-dependent protein kinase activity, and NAD(P)H oxidase H2O2-forming activity: C5167_037803, C5167_037940, C5167_038723, C5167_040860, C5167_017945, C5167_017014, C5167_017049, C5167_018865, C5167_019125, C5167_019509, C5167_019285, C5167_021162, C5167_012146, C5167_014033, C5167_013887, C5167_015332, C5167_015816, C5167_015814, C5167_006027, C5167_007146, C5167_006848, C5167_007092, C5167_022988, C5167_021887, C5167_022619, C5167_022179, C5167_022190, C5167_022849, C5167_023368, C5167_023334, C5167_009585, C5167_009141, C5167_011107, C5167_010351, C5167_010479, C5167_011323, C5167_033456, C5167_034074, C5167_035162, C5167_048996, C5167_000898, C5167_000601, C5167_002241, C5167_001843, C5167_002032, C5167_002683, C5167_042995, C5167_043158, C5167_042284, C5167_045492, C5167_046974
Calcium-dependent protein kinase activity, and NAD(P)H oxidase H2O2-forming activity: C5167_037803, C5167_037940, C5167_038723, C5167_040860, C5167_017945, C5167_017049, C5167_018865, C5167_019125, C5167_019285, C5167_021162, C5167_014033, C5167_013887, C5167_015332, C5167_015816, C5167_015814, C5167_006027, C5167_007146, C5167_006848, C5167_007092, C5167_021887, C5167_022619, C5167_022179, C5167_022190, C5167_022849, C5167_023334, C5167_009585, C5167_011107, C5167_010351, C5167_010479, C5167_011323, C5167_033456, C5167_034074, C5167_035162, C5167_048996, C5167_000898, C5167_000601, C5167_002241, C5167_001843, C5167_002032, C5167_002683, C5167_042995, C5167_043158, C5167_042284, C5167_045492, C5167_046974
Calcium-dependent protein kinase activity, and NAD(P)H oxidase H2O2-forming activity: C5167_037803, C5167_037940, C5167_038723, C5167_040860, C5167_017945, C5167_017049, C5167_018865, C5167_019125, C5167_019285, C5167_021162, C5167_014033, C5167_013887, C5167_015332, C5167_015816, C5167_015814, C5167_006027, C5167_007146, C5167_006848, C5167_021887, C5167_022619, C5167_022179, C5167_022190, C5167_023334, C5167_011107, C5167_010351, C5167_010479, C5167_011323, C5167_033456, C5167_034074, C5167_035162, C5167_000898, C5167_002241, C5167_001843, C5167_002683, C5167_042995, C5167_042284, C5167_046974
NAD(P)H oxidase H2O2-forming activity, and Calcium-dependent protein kinase activity: C5167_037803, C5167_037940, C5167_038723, C5167_040860, C5167_017945, C5167_017049, C5167_021162, C5167_014033, C5167_013887, C5167_015332, C5167_015816, C5167_015814, C5167_006027, C5167_007146, C5167_006848, C5167_021887, C5167_022619, C5167_022179, C5167_022190, C5167_011107, C5167_010351, C5167_010479, C5167_034074, C5167_001843, C5167_002683, C5167_046974
NAD(P)H oxidase H2O2-forming activity, and Calcium-dependent protein kinase activity: C5167_037803, C5167_038723, C5167_017945, C5167_017049, C5167_021162, C5167_014033, C5167_013887, C5167_015332, C5167_015816, C5167_015814, C5167_006027, C5167_007146, C5167_006848, C5167_021887, C5167_022179, C5167_022190, C5167_011107, C5167_010351, C5167_002683, C5167_046974
Respiratory burst NADPH oxidase, and Calcium-dependent protein kinase activity: C5167_037803, C5167_017945, C5167_017049, C5167_021162, C5167_014033, C5167_013887, C5167_015816, C5167_015814, C5167_006848, C5167_022190, C5167_011107, C5167_010351
NAD(P)H oxidase H2O2-forming activity, and Calcium-dependent protein kinase activity: C5167_037803, C5167_017945, C5167_021162, C5167_014033, C5167_015814, C5167_010351
Cytochrome b245, heavy chain, and Calcium-dependent protein kinase activity: C5167_006027, C5167_007146, C5167_021887, C5167_022179, C5167_002683, C5167_046974
Mixed, incl. Proline-rich receptor-like protein kinase PERK1-13-like, and Calcium-dependent protein kinase activity: C5167_018865, C5167_019125, C5167_019285, C5167_033456, C5167_035162, C5167_042995, C5167_042284
Mixed, incl. IPT domain, and Kelch motif: C5167_007092, C5167_009585, C5167_048996, C5167_000601, C5167_002032, C5167_045492
